# Rab13
Organism: Rattus norvegicus (translated from human by orthology)
Identifier: A0A0H2UHN5

Regulation collected from pathway and interaction resources:
- Tgfbr1 acts on Rab13 [HPRD, PhosphoPoint; PMID 15761153]
- Ankrd11 induces transcription of Rab13 [SIGNOR; PMID 29274743]
- Binding partners, no direction known: A6JWI9 [HPRD, Lit-BM-17, SPIKE; PMID 9712853, 16189514]